Gluconeogenesis in Actinoplanes lutulentus

Class: Carbohydrate biosynthesis. Proteins placed by automatic annotation (unreviewed entries).

Member: phosphoenolpyruvate carboxykinase (GTP) (EC 4.1.1.32). Genes: pckG (B0I29_11338, A0A327ZEA1)
  oxaloacetate + GTP = phosphoenolpyruvate + GDP + CO2 [RHEA:10388]
Member: fructose-bisphosphatase (EC 3.1.3.11). Genes: B0I29_11347 (A0A327Z614)
  beta-D-fructose 1,6-bisphosphate + H2O = beta-D-fructose 6-phosphate + phosphate [RHEA:11064]
Member: glucose-6-phosphate isomerase (EC 5.3.1.9). Genes: pgi (B0I29_12395, A0A327Z087)
  alpha-D-glucose 6-phosphate = beta-D-fructose 6-phosphate [RHEA:11816]
Member: triose-phosphate isomerase (EC 5.3.1.1). Genes: tpiA (B0I29_107261, A0A327ZBR3)
  D-glyceraldehyde 3-phosphate = dihydroxyacetone phosphate [RHEA:18585]
